Glutathione biosynthesis in Leuconostoc carnosum JB16

Class: Sulfur metabolism. Proteins placed by automatic annotation (unreviewed entries).

Sub-pathway: glutathione from L-cysteine and L-glutamate
Step 1 of 2: glutamate--cysteine ligase (EC 6.3.2.2). Genes: C270_07705 (K0DC64)
  L-cysteine + L-glutamate + ATP = gamma-L-glutamyl-L-cysteine + ADP + phosphate + H(+) [RHEA:13285]
